Organism: Ampelomyces quisqualis. Proteins placed by automatic annotation (unreviewed entries).

Sub-pathway: nicotinate D-ribonucleotide from nicotinate
Step 1 of 1: nicotinate phosphoribosyltransferase (EC 6.3.4.21). Genes: BDU57DRAFT_520930 (A0A6A5QHA4)
  5-phospho-alpha-D-ribose 1-diphosphate + nicotinate + ATP + H2O = nicotinate beta-D-ribonucleotide + ADP + phosphate + diphosphate [RHEA:36163]

Sub-pathway: quinolinate from L-kynurenine
Step 1 of 3: kynurenine 3-monooxygenase (EC 1.14.13.9). Genes: BNA4 (BDU57DRAFT_454977, A0A6A5QHZ4)
  L-kynurenine + NADPH + O2 + H(+) = 3-hydroxy-L-kynurenine + NADP(+) + H2O [RHEA:20545]
Step 2 of 3: kynureninase (EC 3.7.1.3). Genes: BNA5 (BDU57DRAFT_515512, A0A6A5QK47), BNA5 (BDU57DRAFT_553343, A0A6A5R5D0)
  L-kynurenine + H2O = anthranilate + L-alanine + H(+) [RHEA:16813]
  3-hydroxy-L-kynurenine + H2O = 3-hydroxyanthranilate + L-alanine + H(+) [RHEA:25143]
Step 3 of 3: 3-hydroxyanthranilate 3,4-dioxygenase (EC 1.13.11.6). Genes: BNA1 (BDU57DRAFT_522938, A0A6A5QCK7)
  3-hydroxyanthranilate + O2 = (2Z,4Z)-2-amino-3-carboxymuconate 6-semialdehyde [RHEA:17953]

Sub-pathway: nicotinate D-ribonucleotide from quinolinate
Step 1 of 1: nicotinate-nucleotide diphosphorylase (carboxylating) (EC 2.4.2.19). Genes: BDU57DRAFT_465106 (A0A6A5QYM7)
  nicotinate beta-D-ribonucleotide + CO2 + diphosphate = quinolinate + 5-phospho-alpha-D-ribose 1-diphosphate + 2 H(+) [RHEA:12733]

Sub-pathway: deamido-NAD(+) from nicotinate D-ribonucleotide
Step 1 of 1: nicotinate-nucleotide adenylyltransferase (EC 2.7.7.18); nicotinamide-nucleotide adenylyltransferase (EC 2.7.7.1). Genes: BDU57DRAFT_80540 (A0A6A5QBC5)
  nicotinate beta-D-ribonucleotide + ATP + H(+) = deamido-NAD(+) + diphosphate [RHEA:22860]
  beta-nicotinamide D-ribonucleotide + ATP + H(+) = diphosphate + NAD(+) [RHEA:21360]

Sub-pathway: NAD(+) from deamido-NAD(+) (L-Gln route)
Step 1 of 1: NAD(+) synthase (glutamine-hydrolyzing) (EC 6.3.5.1). Genes: BDU57DRAFT_560536 (A0A6A5Q7D2)
  deamido-NAD(+) + L-glutamine + ATP + H2O = L-glutamate + AMP + diphosphate + NAD(+) + H(+) [RHEA:24384]

Pathway: NAD(+) biosynthesis (cofactor biosynthesis) in Ampelomyces quisqualis.
